Target: OR5K2
Organism: Homo sapiens
Evidence: text mining, prediction, high-throughput screens or automatic expansion of pathway diagrams; not curated as such by hand
Identifier: Q8NHB8
Protein name: Olfactory receptor 5K2

Text-mined or predicted regulation:
- Transcription factors without a cited paper, each regulates transcription of OR5K2: FOXA1, GATA3, TFAP2C [PAZAR, DoRothEA confidence D]

Intercellular roles and location: cell surface, plasma membrane, receptor, transmembrane